A KEGG organism pathway
Organism: Algoriphagus halophytocola (Prokaryotes > Bacteria > Bacteroidota > Algoriphagus)
Genes are placed on KEGG's reference pathway by orthology. The organism may not use every step.
Only part of this genome's gene assignments is listed here.

Reactions
* 3-(4-Hydroxyphenyl)pyruvate => Homogentisate. 3-(4-Hydroxyphenyl)pyruvate + Oxygen <=> Homogentisate + CO2 (R02521, EC 1.13.11.27). Catalysed by 4-hydroxyphenylpyruvate dioxygenase: hppD (OM944_02765).
* 4-Fumarylacetoacetate => Acetoacetate + Fumarate. Acetoacetate + Fumarate <=> 4-Fumarylacetoacetate + H2O (R01364, EC 3.7.1.2). Catalysed by fumarylacetoacetase: fahA (OM944_19250).

This pathway is Tyrosine metabolism - Algoriphagus halophytocola.
KEGG pathway ahao00350
Class: Metabolism > Amino acid metabolism
